# Histidine metabolism - Corynebacterium yudongzhengii
KEGG pathway cyz00340
Organism: Corynebacterium yudongzhengii (Prokaryotes > Bacteria > Actinomycetota > Corynebacterium)
Projected from a reference pathway through KEGG orthologs, so not all of it need apply to this organism.
Only part of this genome's gene assignments is listed here.
Class: Metabolism > Amino acid metabolism

[Histidine biosynthesis, PRPP => histidine (module M00026, complete in this genome)]
1. 5-Phospho-alpha-D-ribose 1-diphosphate <=> 1-(5-Phospho-D-ribosyl)-ATP. Reaction R01071.
2. 1-(5-Phospho-D-ribosyl)-ATP => Phosphoribosyl-AMP. 1-(5-Phospho-D-ribosyl)-ATP + H2O <=> Phosphoribosyl-AMP + Diphosphate (R04035, EC 3.6.1.31). Catalysed by phosphoribosyl-ATP pyrophosphohydrolase: C3B44_05620.
3. Phosphoribosyl-AMP => 5-(5-Phospho-D-ribosylaminoformimino)-1-(5-phosphoribosyl)-imidazole-4-carboxamide. Reaction R04037.
4. 5-(5-Phospho-D-ribosylaminoformimino)-1-(5-phosphoribosyl)-imidazole-4-carboxamide => N-(5'-Phospho-D-1'-ribulosylformimino)-5-amino-1-(5''-phospho-D-ribosyl)-4-imidazolecarboxamide. Reaction R04640.
5. N-(5'-Phospho-D-1'-ribulosylformimino)-5-amino-1-(5''-phospho-D-ribosyl)-4-imidazolecarboxamide => D-erythro-1-(Imidazol-4-yl)glycerol 3-phosphate. Reaction R04558.
6. D-erythro-1-(Imidazol-4-yl)glycerol 3-phosphate => 3-(Imidazol-4-yl)-2-oxopropyl phosphate. Reaction R03457.
7. 3-(Imidazol-4-yl)-2-oxopropyl phosphate <=> L-Histidinol phosphate. L-Histidinol phosphate + 2-Oxoglutarate <=> 3-(Imidazol-4-yl)-2-oxopropyl phosphate + L-Glutamate (R03243, EC 2.6.1.9). Catalysed by histidinol-phosphate aminotransferase: C3B44_00655, C3B44_03895.
8. L-Histidinol phosphate => L-Histidinol. L-Histidinol phosphate + H2O <=> L-Histidinol + Orthophosphate (R03013, EC 3.1.3.15). Catalysed by histidinol-phosphatase: hisN (C3B44_08545).
9. L-Histidinol => L-Histidinal. L-Histidinol + NAD+ <=> L-Histidinal + NADH + H+ (R03012, EC 1.1.1.23). Catalysed by histidinol dehydrogenase: hisD (C3B44_03890).
10. L-Histidinal => L-Histidine. L-Histidinal + H2O + NAD+ <=> L-Histidine + NADH + H+ (R01163, EC 1.1.1.23). Catalysed by histidinol dehydrogenase: hisD.

[Modules complete in this genome]
  Histidine biosynthesis, PRPP => histidine (M00026)
